A KEGG organism pathway
Organism: Watersipora subatra (red ripple bryozoan) (Eukaryotes > Animals > other Protostomes > Bryozoa)
Genes are placed on KEGG's reference pathway by orthology. The organism may not use every step.
Only part of this genome's gene assignments is listed here.

[Reaction sequence 1 (genes listed for only part of it)]
(1) L-Methionine => S-Adenosyl-L-methionine. Orthophosphate + Diphosphate + S-Adenosyl-L-methionine <=> ATP + L-Methionine + H2O (R00177, EC 2.5.1.6). Catalysed by S-adenosylmethionine synthetase: 137391184.
(2) S-Adenosyl-L-methionine => S-Adenosyl-L-homocysteine. Reaction R04858.
(3) S-Adenosyl-L-homocysteine => L-Homocysteine. Reaction R00192.
(4) L-Serine + L-Homocysteine => L-Cystathionine. L-Serine + L-Homocysteine <=> L-Cystathionine + H2O (R01290, EC 4.2.1.22). Catalysed by cystathionine beta-synthase: 137395087.

[Further reactions]
* Betaine => N,N-Dimethylglycine. Betaine + L-Homocysteine <=> N,N-Dimethylglycine + L-Methionine (R02821, EC 2.1.1.5). Catalysed by betaine-homocysteine S-methyltransferase: 137395009.
* Tetrahydrofolate <=> 5,10-Methylenetetrahydrofolate. [Protein]-S8-aminomethyldihydrolipoyllysine + Tetrahydrofolate <=> Dihydrolipoylprotein + 5,10-Methylenetetrahydrofolate + Ammonia (R04125, EC 2.1.2.10). Catalysed by glycine cleavage system T protein (aminomethyltransferase): 137395173.
* 5,10-Methylenetetrahydrofolate => 5-Methyltetrahydrofolate. 5-Methyltetrahydrofolate + NADP+ <=> 5,10-Methylenetetrahydrofolate + NADPH + H+ (R01224, EC 1.5.1.53). Catalysed by methylenetetrahydrofolate reductase (NADPH): 137405046.
* 5,10-Methenyltetrahydrofolate => Folinic acid. Folinic acid <=> 5,10-Methenyltetrahydrofolate + H2O (R02300, EC 2.1.2.10). Catalysed by glycine cleavage system T protein (aminomethyltransferase): 137395173.

This pathway is One carbon pool by folate - Watersipora subatra (red ripple bryozoan).
KEGG pathway wsb00670
Class: Metabolism > Metabolism of cofactors and vitamins
